EMBL GEMs Pediococcus cellicola DSM 17757: Membrane Lipid Metabolism
Organism: Pediococcus cellicola DSM 17757
32 reactions and 4 genes.
The model file names no subsystems; reactions are grouped by the subsystem or pathway that their identifiers have in BiGG, VMH, KEGG or MetaCyc, so a group may be only a fragment of its pathway.

1. Acyl-CoA dehydrogenase (butanoyl-CoA) (ACOAD1f), EC 1.3.99.3
   Butanoyl-CoA + FAD <=> Crotonoyl-CoA + FADH2  (cytosol)

2. 3-hydroxyacyl-CoA dehydratase (3-hydroxybutanoyl-CoA) (ECOAH1), EC 4.2.1.55
   (S)-3-Hydroxybutanoyl-CoA <=> Crotonoyl-CoA + H2O  (cytosol)
   Genes: WP_057748893.1

3. Acyl-CoA dehydrogenase (tetradecanoyl-CoA) (ACOAD6f), EC 1.3.99.3
   FAD + Tetradecanoyl-CoA (n-C14:0CoA) <=> FADH2 + Trans-Tetradec-2-enoyl-CoA  (cytosol)

4. 3-cis-2-trans-enoyl-CoA isomerase (CTECOAI6), EC 5.3.3.8
   Tetradecenoyl-CoA (n-C14:1CoA) <=> Trans-Tetradec-2-enoyl-CoA  (cytosol)
   Genes: WP_057748893.1

5. 3-hydroxyacyl-CoA dehydratase (3-hydroxytetradecanoyl-CoA) (ECOAH6), EC 4.2.1.74
   (S)-3-Hydroxytetradecanoyl-CoA <=> H2O + Trans-Tetradec-2-enoyl-CoA  (cytosol)
   Genes: WP_057748893.1

6. 3-cis-2-trans-enoyl-CoA isomerase (CTECOAI7), EC 5.3.3.8
   Hexadecenoyl-CoA (n-C16:1CoA) <=> Trans-Hexadec-2-enoyl-CoA  (cytosol)
   Genes: WP_057748893.1

7. 3-hydroxyacyl-CoA dehydratase (3-hydroxyhexadecanoyl-CoA) (ECOAH7), EC 4.2.1.74
   (S)-3-Hydroxyhexadecanoyl-CoA <=> H2O + Trans-Hexadec-2-enoyl-CoA  (cytosol)
   Genes: WP_057748893.1

8. 3-cis-2-trans-enoyl-CoA isomerase (CTECOAI8), EC 5.3.3.8
   Octadecenoyl-CoA (n-C18:1CoA) <=> Trans-Octadec-2-enoyl-CoA  (cytosol)
   Genes: WP_057748893.1

9. 3-hydroxyacyl-CoA dehydratase (3-hydroxyoctadecanoyl-CoA) (ECOAH8), EC 4.2.1.134
   (S)-3-Hydroxyoctadecanoyl-CoA <=> H2O + Trans-Octadec-2-enoyl-CoA  (cytosol)
   Genes: WP_057748893.1

10. 3-hydroxyacyl-CoA dehydratase (3-hydroxyhexanoyl-CoA) (ECOAH2), EC 4.2.1.74
   (S)-3-Hydroxyhexanoyl-CoA <=> H2O + Trans-Hex-2-enoyl-CoA  (cytosol)
   Genes: WP_057748893.1

11. 3-hydroxyacyl-CoA dehydrogenase (acetoacetyl-CoA) (HACD1i), EC 1.1.1.35
   (S)-3-Hydroxybutanoyl-CoA + NAD+ => Acetoacetyl-CoA + H+ + NADH  (cytosol)
   Genes: WP_057748893.1

12. Acetyl-CoA C-acetyltransferase (ACACT1r), EC 2.3.1.9
   2 Acetyl-CoA <=> Acetoacetyl-CoA + CoA  (cytosol)

13. 3-hydroxyacyl-CoA dehydrogenase (3-oxotetradecanoyl-CoA) (HACD6i), EC 1.1.1.35
   (S)-3-Hydroxytetradecanoyl-CoA + NAD+ => 3-Oxotetradecanoyl-CoA + H+ + NADH  (cytosol)
   Genes: WP_057748893.1

14. Acetyl-CoA C-acyltransferase (dodecanoyl-CoA) (r) (ACACT6r), EC 2.3.1.9
   Acetyl-CoA + Dodecanoyl-CoA (n-C12:0CoA) <=> 3-Oxotetradecanoyl-CoA + CoA  (cytosol)

15. 3-hydroxyacyl-CoA dehydrogenase (3-oxohexadecanoyl-CoA) (HACD7i), EC 1.1.1.35
   (S)-3-Hydroxyhexadecanoyl-CoA + NAD+ => 3-Oxohexadecanoyl-CoA + H+ + NADH  (cytosol)
   Genes: WP_057748893.1

16. Acetyl-CoA C-acyltransferase (tetradecanoyl-CoA) (r) (ACACT7r), EC 2.3.1.9
   Acetyl-CoA + Tetradecanoyl-CoA (n-C14:0CoA) <=> 3-Oxohexadecanoyl-CoA + CoA  (cytosol)

17. 3-hydroxyacyl-CoA dehydrogenase (3-oxooctadecanoyl-CoA) (HACD8i), EC 1.1.1.35
   (S)-3-Hydroxyoctadecanoyl-CoA + NAD+ => 3-Oxooctadecanoyl-CoA + H+ + NADH  (cytosol)
   Genes: WP_057748893.1

18. Acetyl-CoA acyltransferase (hexadecanoyl-CoA), (r) (ACACT8r)
   3-Oxooctadecanoyl-CoA + CoA <=> Acetyl-CoA + Palmitoyl-CoA (n-C16:0CoA)  (cytosol)

19. Acetyl-CoA carboxylase (ACCOAC), EC 6.4.1.2
   Acetyl-CoA + ATP + Bicarbonate => ADP + H+ + Malonyl-CoA + Phosphate  (cytosol)

20. Malonyl-CoA-ACP transacylase (MCOATA), EC 2.3.1.86
   Acyl carrier protein + Malonyl-CoA <=> CoA + Malonyl-[acyl-carrier protein]  (cytosol)
   Genes: WP_057749778.1 or (WP_057748229.1 and WP_057749778.1)

21. Fatty acid biosynthesis (n-C14:1) (C141SN)
   Acetoacetyl-ACP + 16 H+ + 5 Malonyl-[acyl-carrier protein] + 11 NADPH => 5 Acyl carrier protein + 5 CO2 + 6 H2O + 11 NADP+ + Cis-tetradec-7-enoyl-[acyl-carrier protein] (n-C14:1)  (cytosol)

22. Acetyl-CoA ACP transacylase (ACOATA), EC 2.3.1.86
   Acyl carrier protein + Acetyl-CoA <=> Acetyl-ACP + CoA  (cytosol)
   Genes: WP_057750619.1 or (WP_057748229.1 and WP_057750619.1)

23. Beta-ketoacyl-ACP synthase (KAS14), EC 2.3.1.86
   Acetyl-ACP + H+ + Malonyl-[acyl-carrier protein] => Acyl carrier protein + Acetoacetyl-ACP + CO2  (cytosol)
   Genes: WP_057750619.1

24. Beta-ketoacyl-ACP synthase (2) (KAS15), EC 2.3.1.180
   Acetyl-CoA + H+ + Malonyl-[acyl-carrier protein] => Acetoacetyl-ACP + CO2 + CoA  (cytosol)
   Genes: WP_057750619.1

25. Malonyl-ACP decarboxylase (MACPD), EC 4.1.1.87
   H+ + Malonyl-[acyl-carrier protein] => Acetyl-ACP + CO2  (cytosol)
   Genes: WP_057750619.1

26. 3-hydroxyacyl-CoA dehydratase (3-hydroxydecanoyl-CoA) (ECOAH4), EC 4.2.1.74
   (S)-3-Hydroxydecanoyl-CoA <=> Trans-Dec-2-enoyl-CoA + H2O  (cytosol)
   Genes: WP_057748893.1

27. 3-hydroxyacyl-CoA dehydrogenase (3-oxooctanoyl-CoA) (HACD3), EC 1.1.1.35
   3-Oxooctanoyl-CoA + H+ + NADH <=> (S)-3-Hydroxyoctanoyl-CoA + NAD+  (cytosol)

28. 3-hydroxyacyl-CoA dehydrogenase (3-oxooctanoyl-CoA) (HACD3i), EC 1.1.1.35
   (S)-3-Hydroxyoctanoyl-CoA + NAD+ => 3-Oxooctanoyl-CoA + H+ + NADH  (cytosol)
   Genes: WP_057748893.1

29. 3-hydroxyacyl-CoA dehydrogenase (3-oxodecanoyl-CoA) (HACD4), EC 1.1.1.35
   3-Oxodecanoyl-CoA + H+ + NADH <=> (S)-3-Hydroxydecanoyl-CoA + NAD+  (cytosol)

30. 3-hydroxyacyl-CoA dehydrogenase (3-oxodecanoyl-CoA) (HACD4i), EC 1.1.1.35
   (S)-3-Hydroxydecanoyl-CoA + NAD+ => 3-Oxodecanoyl-CoA + H+ + NADH  (cytosol)
   Genes: WP_057748893.1

31. 3-hydroxyacyl-CoA dehydrogenase (3-oxododecanoyl-CoA) (HACD5), EC 1.1.1.35
   3-Oxododecanoyl-CoA + H+ + NADH <=> (S)-3-Hydroxydodecanoyl-CoA + NAD+  (cytosol)

32. 3-hydroxyacyl-CoA dehydrogenase (3-oxododecanoyl-CoA) (HACD5i), EC 1.1.1.35
   (S)-3-Hydroxydodecanoyl-CoA + NAD+ => 3-Oxododecanoyl-CoA + H+ + NADH  (cytosol)
   Genes: WP_057748893.1

Genes: WP_057750619.1, WP_057748229.1, WP_057748893.1, WP_057749778.1